One subsystem of EMBL GEMs Deinococcus puniceus DY1, a genome-scale metabolic model of Deinococcus puniceus DY1: 25 reactions and 9 genes.
The model file names no subsystems; reactions are grouped by the subsystem or pathway that their identifiers have in BiGG, VMH, KEGG or MetaCyc, so a group may be only a fragment of its pathway.

- Calcium [cytosol] + Sodium [periplasm] <=> Sodium [cytosol] + Calcium [periplasm]. Calcium / sodium antiporter (1:1), no gene assigned.
- H+ [cytosol] + 2 Chloride [periplasm] => 2 Chloride [cytosol] + H+ [periplasm]. Chloride transport out via proton antiport (2:1) (periplasm), no gene assigned.
- Co2+ [cytosol] + H+ [periplasm] => H+ [cytosol] + Co2+ [periplasm]. Cobalt (Co+2) transport out via proton antiport (periplasm), encoded by WP_064014540.1.
- Cu2+ [periplasm] => Cu2+ [cytosol]. Copper transport in via permease (no H+), no gene assigned.
- Reduced FMN + Isethionic acid + O2 => FMN + Glycolaldehyde + H+ + H2O + Sulfite in the cytosol. FMNH2-dependent monooxygenase (EC 1.14.14.5), encoded by WP_064014356.1.
- Reduced FMN + Methanesulfonate + O2 => Formaldehyde + FMN + H+ + H2O + Sulfite in the cytosol. FMNH2-dependent monooxygenase (methanesulfonate) (EC 1.14.14.5), encoded by WP_064014356.1.
- Ethanesulfonate + Reduced FMN + O2 => Acetaldehyde + FMN + H+ + H2O + Sulfite in the cytosol. FMNH2-dependent monooxygenase (ethanesulfonate), encoded by WP_064014356.1.
- Butanesulfonate + Reduced FMN + O2 => Butanal + FMN + H+ + H2O + Sulfite in the cytosol. FMNH2-dependent monooxygenase (butanesulfonate) (EC 1.14.14.5), encoded by WP_064014356.1.
- Reduced FMN + O2 + Sulfoacetate => FMN + Glyoxylate + H+ + H2O + Sulfite in the cytosol. FMNH2-dependent monooxygenase (sulfoacetate), encoded by WP_064014356.1.
- ATP [cytosol] + H2O [cytosol] + Fe-enterobactin [periplasm] => ADP [cytosol] + Fe-enterobactin [cytosol] + H+ [cytosol] + Phosphate [cytosol]. Fe-enterobactin transport via ABC system (periplasm) (EC 3.6.3.34), no gene assigned.
- FADH2 + 2 Fe-enterobactin => 2 Enterochelin + FAD + 2 Fe2+ + 2 H+ in the cytosol. Fe-enterobactin reduction (Fe(III)-unloading), no gene assigned.
- Fe2+ [cytosol] + H+ [periplasm] => H+ [cytosol] + Fe2+ [periplasm]. Iron (Fe+2) transport out via proton antiport (periplasm), encoded by WP_064014540.1.
- Enterochelin [periplasm] + H+ [periplasm] => H+ [cytosol] + Enterochelin [extracellular space]. Enterochelin transport (secretion periplasm), no gene assigned.
- ATP [cytosol] + H2O [cytosol] + Magnesium [periplasm] => ADP [cytosol] + H+ [cytosol] + Magnesium [cytosol] + Phosphate [cytosol]. Magnesium (Mg+2) ABC transporter (ubtake, periplasm) (EC 3.6.3.2), encoded by WP_064015039.1.
- Mn2+ [cytosol] + H+ [periplasm] => H+ [cytosol] + Mn2+ [periplasm]. Manganese (Mn+2) transport out via proton antiport (periplasm), encoded by WP_064014540.1.
- ATP [cytosol] + H2O [cytosol] + Molybdate [periplasm] => ADP [cytosol] + H+ [cytosol] + Molybdate [cytosol] + Phosphate [cytosol]. Molybdate transport via ABC system (periplasm) (EC 3.6.3.29), no gene assigned.
- Sodium [cytosol] + H+ [periplasm] => H+ [cytosol] + Sodium [periplasm]. Sodium transport out via proton antiport (cytoplasm to periplasm), encoded by WP_064013670.1.
- Ammonium [periplasm] <=> Ammonium [cytosol]. Ammonia reversible transport (periplasm), encoded by WP_064013789.1 (can also be spontaneous).
- Nickel [cytosol] + H+ [periplasm] => H+ [cytosol] + Nickel [periplasm]. Nickle (Ni+2) transport out via proton antiport (periplasm), encoded by WP_064014540.1.
- ATP [cytosol] + H2O [cytosol] + Phosphate [periplasm] => ADP [cytosol] + H+ [cytosol] + 2 Phosphate [cytosol]. Phosphate transport via ABC system (uptake, periplasm) (EC 3.6.3.27), encoded by WP_064015188.1 and WP_064015189.1 and WP_064015190.1 and WP_064015191.1.
- ATP [cytosol] + H2O [cytosol] + Salmochelin-S4-Fe-III [periplasm] => ADP [cytosol] + H+ [cytosol] + Phosphate [cytosol] + Salmochelin-S4-Fe-III [cytosol]. Salmochelin S4 Fe III transport via ABC system periplasm, no gene assigned.
- FADH2 + 2 Salmochelin-S4-Fe-III => FAD + 2 Fe2+ + 2 H+ + 2 Salmochelin-S4 in the cytosol. Salmochelin S4 Fe III reduction Fe III unloading, no gene assigned.
- H+ [periplasm] + Salmochelin-S4 [periplasm] => H+ [cytosol] + Salmochelin-S4 [extracellular space]. Salmochelin S4 transport secretion periplasm, no gene assigned.
- H+ [periplasm] + Sulfate [periplasm] => H+ [cytosol] + Sulfate [cytosol]. Sulfate transport in via proton symport (periplasm to cytoplasm), no gene assigned.
- Zinc [cytosol] + H+ [periplasm] => H+ [cytosol] + Zinc [periplasm]. Zinc (Zn+2) transport out via proton antiport (periplasm), encoded by WP_064014540.1.

Genes: WP_064014540.1, WP_064014356.1, WP_064015039.1, WP_064013670.1, WP_064013789.1, WP_064015188.1, WP_064015189.1, WP_064015190.1, WP_064015191.1

Subsystem: Inorganic Ion Transport and Metabolism